EMBL GEMs Saccharomonospora azurea NA 128: Glycerolipid metabolism
Organism: Saccharomonospora azurea NA 128
3 reactions and 5 genes.
The model file names no subsystems; reactions are grouped by the subsystem or pathway that their identifiers have in BiGG, VMH, KEGG or MetaCyc, so a group may be only a fragment of its pathway.

- D-Glyceraldehyde + H+ + NADPH → Glycerol + NADP+ in the cytosol. Alcohol dehydrogenase  glycerol  NADP (EC 1.1.1.72), encoded by WP_005438675.1.
- ATP + Dihydroxyacetone → ADP + Dihydroxyacetone phosphate + H+ in the cytosol. Dihydroxyacetone kinase (EC 2.7.1.29), encoded by WP_005440976.1 or WP_005443953.1.
- D-Glyceraldehyde + H2O + NAD+ → (R)-Glycerate + 2 H+ + NADH in the cytosol. D-Glyceraldehyde dehydrogenase (EC 1.2.1.3), encoded by WP_005443529.1 or WP_005444963.1.